4 hydroxyphenylacetate catabolism in Pseudarthrobacter chlorophenolicus A6
Subsystem of EMBL GEMs Pseudarthrobacter chlorophenolicus A6, a genome-scale metabolic model of Pseudarthrobacter chlorophenolicus A6. It holds 7 reactions and 7 genes.
The model file names no subsystems; reactions are grouped by the subsystem or pathway that their identifiers have in BiGG, VMH, KEGG or MetaCyc, so a group may be only a fragment of its pathway.

reaction | equation | compartment | EC | gene rule | PMID
4HOXPACMOF: 4 hydroxyphenylacetate 3 monooxygenase FADH2 | Flavin adenine dinucleotide reduced + O2 + 4-Hydroxyphenylacetate => Flavin adenine dinucleotide oxidized + H2O + 3-4-Dihydroxyphenylacetate | cytosol | 1.14.14.9 | WP_009358125.1 or WP_050767161.1 | -
DHPDO: 3 4 dihydroxyphenylacetate 2 3 dioxygenase | O2 + 3-4-Dihydroxyphenylacetate => H+ + 2-Hydroxy-5-carboxymethylmuconate-Semialdehyde | cytosol | 1.13.11.15 | - | -
CMCMSAD: 4 carboxy 2 hydroxymuconate 6 semialdehyde dehydrogenase | H2O + Nicotinamide adenine dinucleotide + 2-Hydroxy-5-carboxymethylmuconate-Semialdehyde => 2 H+ + Nicotinamide adenine dinucleotide - reduced + 5-Carboxymethyl-2-hydroxymuconate | cytosol | 1.2.1.60 | WP_015938760.1 | -
HPA3MO: 4 hydroxyphenylacetate 3 monooxygenase nadh | H+ + Nicotinamide adenine dinucleotide - reduced + O2 + 4-Hydroxyphenylacetate => H2O + Nicotinamide adenine dinucleotide + 3-4-Dihydroxyphenylacetate | cytosol | 1.14.14.9 | WP_009358125.1 or WP_012630819.1 or WP_050767161.1 or (WP_009358125.1 and WP_012630819.1) | -
OPTCCL: 5 carboxy 2 oxohept 3 enedioate decarboxylation | H+ + 5-Carboxy-2-oxohept-3-enedioate => CO2 + 2-Hydroxyhepta-2-4-dienedioate | cytosol | - | WP_015935817.1 | -
2HH24DDH: 2hh24dd hydratase | H2O + 2-Hydroxyhepta-2-4-dienedioate => 4-Hydroxy-2-ketopimelate | cytosol | - | WP_015938762.1 | -
4H2KPILY: 4h2kpi Lyase | 4-Hydroxy-2-ketopimelate => Pyruvate + Succinic semialdehyde | cytosol | 4.1.2.52 | WP_043794224.1 | -